A KEGG organism pathway
Organism: Nostoc sp. CENA543 (Prokaryotes > Bacteria > Cyanobacteriota > Nostoc)
Derived from the reference map by orthology, which does not show that the pathway is active here.

## Reaction sequence 1
1) Chorismate => Anthranilate. Chorismate + Ammonia <=> Anthranilate + Pyruvate + H2O (R00985, EC 4.1.3.27). Catalysed by anthranilate synthase component I: trpE (CLI64_24800); anthranilate synthase component II: CLI64_21755. Alternatively: Chorismate + L-Glutamine <=> Anthranilate + Pyruvate + L-Glutamate (R00986, EC 4.1.3.27). Catalysed by anthranilate synthase component I: trpE; anthranilate synthase component II: CLI64_21755.
2) Anthranilate <=> N-(5-Phospho-D-ribosyl)anthranilate. N-(5-Phospho-D-ribosyl)anthranilate + Diphosphate <=> Anthranilate + 5-Phospho-alpha-D-ribose 1-diphosphate (R01073, EC 2.4.2.18). Catalysed by anthranilate phosphoribosyltransferase: trpD (CLI64_25080).
3) N-(5-Phospho-D-ribosyl)anthranilate <=> 1-(2-Carboxyphenylamino)-1-deoxy-D-ribulose 5-phosphate (R03509, EC 5.3.1.24). Catalysed by phosphoribosylanthranilate isomerase: CLI64_08860.
4) 1-(2-Carboxyphenylamino)-1-deoxy-D-ribulose 5-phosphate <=> Indoleglycerol phosphate. 1-(2-Carboxyphenylamino)-1-deoxy-D-ribulose 5-phosphate <=> Indoleglycerol phosphate + CO2 + H2O (R03508, EC 4.1.1.48). Catalysed by indole-3-glycerol phosphate synthase: CLI64_08965, CLI64_27965.
5) Indoleglycerol phosphate <=> L-Tryptophan. L-Serine + Indoleglycerol phosphate <=> L-Tryptophan + D-Glyceraldehyde 3-phosphate + H2O (R02722, EC 4.2.1.20). Catalysed by tryptophan synthase alpha chain: trpA (CLI64_16515); tryptophan synthase beta chain: trpB (CLI64_10095).

## Reaction sequence 2 (genes listed for only part of it)
1) Phosphoenolpyruvate + D-Erythrose 4-phosphate => 2-Dehydro-3-deoxy-D-arabino-heptonate 7-phosphate. Phosphoenolpyruvate + D-Erythrose 4-phosphate + H2O <=> 2-Dehydro-3-deoxy-D-arabino-heptonate 7-phosphate + Orthophosphate (R01826, EC 2.5.1.54). Catalysed by 3-deoxy-7-phosphoheptulonate synthase: CLI64_04545; 3-deoxy-7-phosphoheptulonate synthase: aroF (CLI64_09810), aroF (CLI64_16010).
2) 2-Dehydro-3-deoxy-D-arabino-heptonate 7-phosphate => 3-Dehydroquinate. 2-Dehydro-3-deoxy-D-arabino-heptonate 7-phosphate <=> 3-Dehydroquinate + Orthophosphate (R03083, EC 4.2.3.4). Catalysed by 3-dehydroquinate synthase: CLI64_22310.
3) 3-Dehydroquinate <=> 3-Dehydroshikimate. 3-Dehydroquinate <=> 3-Dehydroshikimate + H2O (R03084, EC 4.2.1.10). Catalysed by 3-dehydroquinate dehydratase II: aroQ (CLI64_14820).
4) 3-Dehydroshikimate <=> Shikimate. Reaction R02413. No gene is listed for this step.
5) Shikimate => Shikimate 3-phosphate. ATP + Shikimate <=> ADP + Shikimate 3-phosphate (R02412, EC 2.7.1.71). Catalysed by shikimate kinase: CLI64_27120.
6) Shikimate 3-phosphate <=> 5-O-(1-Carboxyvinyl)-3-phosphoshikimate. Phosphoenolpyruvate + Shikimate 3-phosphate <=> Orthophosphate + 5-O-(1-Carboxyvinyl)-3-phosphoshikimate (R03460, EC 2.5.1.19). Catalysed by 3-phosphoshikimate 1-carboxyvinyltransferase: aroA (CLI64_07580).
7) 5-O-(1-Carboxyvinyl)-3-phosphoshikimate => Chorismate. 5-O-(1-Carboxyvinyl)-3-phosphoshikimate <=> Chorismate + Orthophosphate (R01714, EC 4.2.3.5). Catalysed by chorismate synthase: CLI64_17575.

## Reaction sequence 3
1) Chorismate <=> Prephenate (R01715, EC 5.4.99.5). Catalysed by chorismate mutase: aroH (CLI64_24905).
2) Prephenate => Phenylpyruvate. Prephenate <=> Phenylpyruvate + H2O + CO2 (R01373, EC 4.2.1.51). Catalysed by prephenate dehydratase: CLI64_21955.
3) Phenylpyruvate <=> L-Phenylalanine. L-Phenylalanine + 2-Oxoglutarate <=> Phenylpyruvate + L-Glutamate (R00694, EC 2.6.1.1, 2.6.1.9). Catalysed by aspartate aminotransferase: CLI64_03655; histidinol-phosphate aminotransferase: hisC (CLI64_10775), hisC (CLI64_19495).

## Further reactions
  3-(4-Hydroxyphenyl)pyruvate <=> L-Tyrosine. L-Tyrosine + 2-Oxoglutarate <=> 3-(4-Hydroxyphenyl)pyruvate + L-Glutamate (R00734, EC 2.6.1.1, 2.6.1.9). Catalysed by aspartate aminotransferase: CLI64_03655; histidinol-phosphate aminotransferase: hisC.
  L-Arogenate => L-Tyrosine. L-Arogenate + NADP+ <=> L-Tyrosine + CO2 + NADPH + H+ (R00733, EC 1.3.1.78). Catalysed by arogenate dehydrogenase (NADP+): CLI64_15270.
  L-Arogenate => L-Phenylalanine. L-Arogenate <=> L-Phenylalanine + H2O + CO2 (R00691, EC 4.2.1.51). Catalysed by prephenate dehydratase: CLI64_21955.
  Indoleglycerol phosphate <=> Indole. Indoleglycerol phosphate <=> Indole + D-Glyceraldehyde 3-phosphate (R02340, EC 4.2.1.20). Catalysed by tryptophan synthase alpha chain: trpA; tryptophan synthase beta chain: trpB.
  Indole => L-Tryptophan. L-Serine + Indole <=> L-Tryptophan + H2O (R00674, EC 4.2.1.20). Catalysed by tryptophan synthase alpha chain: trpA; tryptophan synthase beta chain: trpB.
  3-Benzylmalic acid => 2-Oxo-4-phenylbutyric acid. 3-Benzylmalic acid + NAD+ <=> 2-Oxo-4-phenylbutyric acid + CO2 + NADH + H+ (R10502, EC 1.1.1.-). Catalysed by 3-benzylmalate dehydrogenase: CLI64_21590.

Name of this pathway: Phenylalanine, tyrosine and tryptophan biosynthesis - Nostoc sp. CENA543
KEGG pathway noe00400
Class: Metabolism > Amino acid metabolism

## Modules complete in this genome
  Tryptophan biosynthesis, chorismate => tryptophan (M00023)
